7-cyano-7-deazaguanine biosynthesis in Cochleicola gelatinilyticus

Class: Purine metabolism. Proteins placed by automatic annotation (unreviewed entries).

Member: 6-carboxytetrahydropterin synthase (EC 4.1.2.50). Genes: ULVI_06085 (A0A167J3W4), ULVI_01725 (A0A167KAI0)
  7,8-dihydroneopterin 3'-triphosphate + H2O = 6-carboxy-5,6,7,8-tetrahydropterin + triphosphate + acetaldehyde + 2 H(+) [RHEA:27966]
Member: 7-carboxy-7-deazaguanine synthase (EC 4.3.99.3). Genes: queE (ULVI_01995, A0A167IDK9)
  6-carboxy-5,6,7,8-tetrahydropterin + H(+) = 7-carboxy-7-carbaguanine + NH4(+) [RHEA:27974]
